# Cytoskeleton organisation > actin and tubulin folding > CCT chaperonin folding complex > subunit gamma (CCT3)

Organism: Arabidopsis thaliana
Source: MapMan bin assignment (PLAZA 5.0)

Genes assigned to this bin (1):
- AT5G26360 (TCP-1/cpn60 chaperonin family protein)

Identifier: 20.3.1.3
Parent bin: Cytoskeleton organisation > actin and tubulin folding > CCT chaperonin folding complex
